Glycolate biosynthesis in Burkholderia mallei ATCC 23344

Class: Organic acid metabolism. Proteins placed by automatic annotation (unreviewed entries).

Sub-pathway: glycolate from 2-phosphoglycolate
Step 1 of 1: phosphoglycolate phosphatase (EC 3.1.3.18). Genes: gph-2 (BMAA0534, A0A0H2WCJ7)
  2-phosphoglycolate + H2O = glycolate + phosphate [RHEA:14369]
